KBase model GCF_001185205.1: Valine, leucine and isoleucine biosynthesis
Organism: Devosia sp. H5989
8 reactions and 7 genes.
The model file names no subsystems; reactions are grouped by the subsystem or pathway that their identifiers have in BiGG, VMH, KEGG or MetaCyc, so a group may be only a fragment of its pathway.

- H2O + Acetyl-CoA + 3-Methyl-2-oxobutanoate -> CoA + H+ + 2-Isopropylmalate in the cytosol. acetyl-CoA:3-methyl-2-oxobutanoate C-acetyltransferase (thioester-hydrolysing, carboxymethyl-forming) (EC 2.3.3.13, 4.1.3.12), encoded by XM25_RS10695. KEGG R01213.
- 2-Isopropylmalate <-> H2O + 2-Isopropylmaleate in the cytosol. 2-Isopropylmalate hydro-lyase (EC 4.2.1.33), encoded by XM25_RS17400 or XM25_RS17130 or (XM25_RS17130 and XM25_RS17400). KEGG R03968.
- 3-Isopropylmalate <-> H2O + 2-Isopropylmaleate in the cytosol. 3-Isopropylmalate hydro-lyase (EC 4.2.1.33), encoded by XM25_RS17400 or XM25_RS17130 or (XM25_RS17130 and XM25_RS17400). KEGG R04001.
- 2-Aceto-2-hydroxybutanoate <-> (R)-3-Hydroxy-3-methyl-2-oxopentanoate in the cytosol. (S)-2-Aceto-2-hydroxybutanoate:NADP+ oxidoreductase (isomerizing) (EC 1.1.1.86, 5.4.99.3), encoded by XM25_RS10725. KEGG R05069.
- NADP + 2,3-Dihydroxy-3-methylvalerate <-> NADPH + H+ + (R)-3-Hydroxy-3-methyl-2-oxopentanoate in the cytosol. (R)-2,3-Dihydroxy-3-methylpentanoate:NADP+ oxidoreductase (isomerizing) (EC 1.1.1.86), encoded by XM25_RS10725. KEGG R05068.
- NAD + 3-Isopropylmalate <-> NADH + H+ + 2-isopropyl-3-oxosuccinate in the cytosol. 3-Isopropylmalate:NAD+ oxidoreductase (EC 1.1.1.85), encoded by XM25_RS17380. KEGG R04426.
- 2,3-Dihydroxy-3-methylvalerate -> H2O + 3MOP in the cytosol. (R)-2,3-Dihydroxy-3-methylpentanoate hydro-lyase (EC 4.2.1.9), encoded by XM25_RS05775 and XM25_RS06015. KEGG R05070.
- NADP + 2,3-Dihydroxy-isovalerate <-> NADPH + H+ + 2-Oxo-3-hydroxyisovalerate in the cytosol. (R)-2,3-Dihydroxy-3-methylbutanoate:NADP+ oxidoreductase (isomerizing) (EC 1.1.1.86), encoded by XM25_RS10725. KEGG R04440.